Glycosylphosphatidylinositol (GPI)-anchor biosynthesis - Lynx rufus (bobcat)
KEGG pathway lruf00563
Organism: Lynx rufus (bobcat) (Eukaryotes > Animals > Mammals > Carnivora)
The steps and any description are KEGG's general ones. This genome's genes are matched to them by orthology.
Class: Metabolism > Glycan biosynthesis and metabolism

Cell surface proteins can be attached to the cell membrane via the glycolipid structure called glycosylphosphatidylinositol (GPI) anchor. Hundreds of GPI-anchored proteins have been identified in many eukaryotes ranging from protozoa and fungi to mammals. All protein-linked GPI anchors share a common core structure, characterized by the substructure Man (a1-4) GlcN (a1-6) myo-inositol-1P-lipid. Biosynthesis of GPI anchors proceeds in three stages: (i) preassembly of a GPI precursor in the ER membrane, (ii) attachment of the GPI to the C-terminus of a newly synthesized protein in the lumen of the ER, and (iii) lipid remodeling and/or carbohydrate side-chain modifications in the ER and the Golgi. Defects of GPI anchor biosynthesis gene result in a genetic disorder, paroxysmal nocturnal hemoglobinuria.

GPI-anchor biosynthesis, core oligosaccharide (module M00065, complete in this genome):
Step 1: 1-Phosphatidyl-D-myo-inositol => (GlcNAc)1 (Ino-P)1. UDP-N-acetyl-D-glucosamine + 1-Phosphatidyl-D-myo-inositol <=> UDP + G00143 (R05916, EC 2.4.1.198). Catalysed by phosphatidylinositol N-acetylglucosaminyltransferase subunit A: PIGA (124509364); phosphatidylinositol N-acetylglucosaminyltransferase subunit H: PIGH (124512100); phosphatidylinositol N-acetylglucosaminyltransferase subunit C: PIGC (124510459); phosphatidylinositol N-acetylglucosaminyltransferase subunit Q: PIGQ (124525548); phosphatidylinositol N-acetylglucosaminyltransferase subunit P: PIGP (124526261); dolichol phosphate-mannose biosynthesis regulatory protein: DPM2 (124504629); phosphatidylinositol N-acetylglucosaminyltransferase subunit Y: PIGY (124520292).
Step 2: (GlcNAc)1 (Ino-P)1 => (GlcN)1 (Ino-P)1. G00143 + H2O <=> G00144 + Acetate (R05917, EC 3.5.1.89). Catalysed by N-acetylglucosaminylphosphatidylinositol deacetylase: PIGL (124519592).
Step 3: (GlcN)1 (Ino-P)1 => (GlcN)1 (Ino(acyl)-P)1. G00144 + Palmitoyl-CoA <=> G00145 + CoA (R05918, EC 2.3.-.-). Catalysed by glucosaminylphosphatidylinositol acyltransferase: PIGW (124513134).
Step 4: (GlcN)1 (Ino(acyl)-P)1 => (GlcN)1 (Ino(acyl)-P)1 (Man)1. Dolichyl phosphate D-mannose + G00145 <=> Dolichyl phosphate + G00146 (R05919, EC 2.4.1.-). Catalysed by GPI mannosyltransferase 1 subunit M: PIGM (124521785); GPI mannosyltransferase 1 subunit X: PIGX (124527210).
Step 5: (GlcN)1 (Ino(acyl)-P)1 (Man)1 <=> (GlcN)1 (Ino(acyl)-P)1 (Man)2. G00146 + Dolichyl phosphate D-mannose <=> G13128 + Dolichyl phosphate (R12350, EC 2.4.1.-). Catalysed by GPI mannosyltransferase 2: PIGV (124515511).
Step 6: (GlcN)1 (Ino(acyl)-P)1 (Man)2 <=> (GlcN)1 (Ino(acyl)-P)1 (Man)2 (EtN)1 (P)1. G13128 + Phosphatidylethanolamine <=> G00148 + 1,2-Diacyl-sn-glycerol (R12351, EC 2.7.-.-). Catalysed by GPI ethanolamine phosphate transferase 1: PIGN (124517125).
Step 7: (GlcN)1 (Ino(acyl)-P)1 (Man)2 (EtN)1 (P)1 => (GlcN)1 (Ino(acyl)-P)1 (Man)3 (EtN)1 (P)1. Dolichyl phosphate D-mannose + G00148 <=> Dolichyl phosphate + G00149 (R05922, EC 2.4.1.-). Catalysed by GPI mannosyltransferase 3: PIGB (124508570).
Step 8: (GlcN)1 (Ino(acyl)-P)1 (Man)3 (EtN)1 (P)1 => (GlcN)1 (Ino(acyl)-P)1 (Man)3 (EtN)2 (P)2. Phosphatidylethanolamine + G00149 <=> 1,2-Diacyl-sn-glycerol + G13044 (R08107, EC 2.7.-.-). Catalysed by GPI ethanolamine phosphate transferase 2/3 subunit F: PIGF (124503054); GPI ethanolamine phosphate transferase 3 subunit O: PIGO (124501582).
Step 9: (GlcN)1 (Ino(acyl)-P)1 (Man)3 (EtN)2 (P)2 => (GlcN)1 (Ino(acyl)-P)1 (Man)3 (EtN)3 (P)3. Phosphatidylethanolamine + G13044 <=> 1,2-Diacyl-sn-glycerol + G13152 (R12702, EC 2.7.-.-). Catalysed by GPI ethanolamine phosphate transferase 2/3 subunit F: PIGF; ethanolamine phosphate transferase 2 subunit G: PIGG (124522628).

GPI-anchor remodeling (module M00983, complete in this genome):
Step 1: C22970 => C22971. C22970 + H2O <=> C22971 + Hexadecanoic acid (R13398, EC 3.-.-.-). Catalysed by GPI inositol-deacylase: PGAP1 (124516046).
Step 2: C22971 => C22963. C22971 + H2O <=> C22963 + Ethanolamine phosphate (R13399, EC 3.1.-.-). Catalysed by ethanolamine phosphate phosphodiesterase: MPPE1 (124519778).
Step 3: C22963 => C22964. C22963 + H2O <=> C22964 + Unsaturated fatty acid (R13394, EC 3.1.1.-). Catalysed by post-GPI attachment to proteins factor 3: PGAP3 (124513326).
Step 4: C22964 => C22965. C22964 + Stearoyl-CoA <=> C22965 + CoA (R13396, EC 2.3.1.-). Catalysed by post-GPI attachment to proteins factor 2: PGAP2 (124505254).

Further reactions:
(GlcN)1 (Ino-P)1 => 6-(alpha-D-glucosaminyl)-1D-myo-inositol. G00144 + H2O <=> 6-(alpha-D-glucosaminyl)-1D-myo-inositol + Phosphatidate (R06623, EC 3.1.4.50). Catalysed by glycosylphosphatidylinositol phospholipase D: GPLD1 (124528799).
Dolichyl phosphate D-mannose + (GlcN)1 (Ino(acyl)-P)1 (Man)3 (EtN)1 (P)1 => (GlcN)1 (Ino(acyl)-P)1 (Man)4 (EtN)1 (P)1. Dolichyl phosphate D-mannose + G00149 <=> Dolichyl phosphate + G00140 (R07129, EC 2.4.1.-). Catalysed by GPI mannosyltransferase 4: PIGZ (124526543).
(GlcN)1 (Ino(acyl)-P)1 (Man)4 (EtN)1 (P)1 + Phosphatidylethanolamine => (GlcN)1 (Ino(acyl)-P)1 (Man)4 (EtN)2 (P)2. Phosphatidylethanolamine + G00140 <=> 1,2-Diacyl-sn-glycerol + G00141 (R05923, EC 2.7.-.-). Catalysed by GPI ethanolamine phosphate transferase 2/3 subunit F: PIGF; GPI ethanolamine phosphate transferase 3 subunit O: PIGO.
(GlcN)1 (Ino(acyl)-P)1 (Man)4 (EtN)2 (P)2 + Phosphatidylethanolamine => (GlcN)1 (Ino(acyl)-P)1 (Man)4 (EtN)3 (P)3. Phosphatidylethanolamine + G00141 <=> 1,2-Diacyl-sn-glycerol + G00151 (R05924, EC 2.7.-.-). Catalysed by GPI ethanolamine phosphate transferase 2/3 subunit F: PIGF; ethanolamine phosphate transferase 2 subunit G: PIGG.
C22972 => Hexadecanoic acid + C22966. C22972 + H2O <=> C22966 + Hexadecanoic acid (R12687, EC 3.-.-.-). Catalysed by GPI inositol-deacylase: PGAP1.
C22966 => C22967. C22966 + H2O <=> C22967 + Unsaturated fatty acid (R13395, EC 3.1.1.-). Catalysed by post-GPI attachment to proteins factor 3: PGAP3.
(GlcN)1 (Man)3 (EtN)2 (P)2 (protein)1 (Ino-P)1 => (GalNAc)1 (GlcN)1 (Man)3 (EtN)2 (P)2 (protein)1 (Ino-P)1. UDP-N-acetyl-D-galactosamine + G13046 <=> UDP + G13350 (R13390). Catalysed by post-GPI attachment to proteins factor 4: PGAP4 (124502466).
(GalNAc)1 (GlcN)1 (Man)3 (EtN)2 (P)2 (protein)1 (Ino-P)1 => (Gal)1 (GalNAc)1 (GlcN)1 (Man)3 (EtN)2 (P)2 (protein)1 (Ino-P)1. UDP-D-galactose + G13350 <=> UDP + G13351 (R13391, EC 2.4.1.62). Catalysed by ganglioside galactosyltransferase: B3GALT4 (124528317).

Other genes on the map:
PIGT (124503653): GPI-anchor transamidase subunit T [K05292]
PIGU (124503827): GPI-anchor transamidase subunit U [K05293]
GPAA1 (124507879): GPI-anchor transamidase subunit GAA1 [K05289]
PIGS (124513027): GPI-anchor transamidase subunit S [K05291]
PIGK (124514896): GPI-anchor transamidase subunit K [K05290]

Compounds on the reference map, across all species:
Palmitoyl-CoA; Hexadecanoic acid; Ethanolamine phosphate; Phosphatidylethanolamine; Stearoyl-CoA; 1-Phosphatidyl-D-myo-inositol; Cerotoyl-CoA; C22963; C22964; C22965; C22966; C22967; C22968; C22970; C22971; C22972; (GlcN)1 (Ino(acyl)-P)1 (Man)4 (EtN)1 (P)1; (GlcN)1 (Ino(acyl)-P)1 (Man)4 (EtN)2 (P)2; (GlcN)1 (Ino(acyl)-P)1 (Man)4 (EtN)3 (P)3 (protein)1; (GlcNAc)1 (Ino-P)1; (GlcN)1 (Ino-P)1; (GlcN)1 (Ino(acyl)-P)1; (GlcN)1 (Ino(acyl)-P)1 (Man)1; (GlcN)1 (Ino(acyl)-P)1 (Man)2 (EtN)1 (P)1; (GlcN)1 (Ino(acyl)-P)1 (Man)3 (EtN)1 (P)1; (GlcN)1 (Ino(acyl)-P)1 (Man)4 (EtN)3 (P)3; UDP-N-acetyl-D-glucosamine; Dolichyl phosphate D-mannose; 6-(alpha-D-glucosaminyl)-1D-myo-inositol; (GlcN)1 (Ino(acyl)-P)1 (Man)3 (EtN)2 (P)2; (GlcN)1 (Man)3 (EtN)2 (P)2 (protein)1 (Ino-P)1; (GlcN)1 (Ino(acyl)-P)1 (Man)2; (GlcN)1 (Ino(acyl)-P)1 (Man)3 (EtN)3 (P)3 (protein)1; (GlcN)1 (Man)3 (EtN)3 (P)3 (protein)1 (Ino-P)1; (GlcN)1 (Ino(acyl)-P)1 (Man)3 (EtN)3 (P)3; (GalNAc)1 (GlcN)1 (Man)3 (EtN)2 (P)2 (protein)1 (Ino-P)1; (Gal)1 (GalNAc)1 (GlcN)1 (Man)3 (EtN)2 (P)2 (protein)1 (Ino-P)1; (Gal)1 (GalNAc)1 (GlcN)1 (Man)3 (Neu5Ac)1 (EtN)2 (P)2 (protein)1 (Ino-P)1; (GlcN)1 (Man)4 (EtN)3 (P)3 (protein)1 (Ino-P)1; (GlcN)1 (Man)4 (EtN)3 (P)3 (protein)1 (Cer)1 (Ino-P)1; (GlcN)1 (Man)4 (EtN)2 (P)2 (protein)1 (Cer)1 (Ino-P)1; (GlcN)1 (Man)4 (EtN)1 (P)1 (protein)1 (Cer)1 (Ino-P)1; (GlcN)1 (Man)5 (EtN)1 (P)1 (protein)1 (Cer)1 (Ino-P)1; (GlcN)1 (Man)4 (EtN)2 (P)2 (protein)1 (Ino-P)1; (GlcN)1 (Man)4 (EtN)1 (P)1 (protein)1 (Ino-P)1

Modules complete in this genome:
GPI-anchor biosynthesis, core oligosaccharide (M00065)
GPI-anchor remodeling (M00983)

Related pathways:
N-Glycan biosynthesis; Glycerophospholipid metabolism
